Menaquinone biosynthesis in Anopheles stephensi

Class: Quinol/quinone metabolism. Proteins placed by automatic annotation (unreviewed entries).

Other members. Genes: ASTEI07709 (A0A182YGX3)
